A KEGG organism pathway
Organism: Roseateles amylovorans (Prokaryotes > Bacteria > Betaproteobacteria > Roseateles)
Derived from the reference map by orthology, which does not show that the pathway is active here.
Only part of this genome's gene assignments is listed here.

## Genes
* N4261_07550: 16S ribosomal RNA [K01977]
* rplA (N4261_02960): large subunit ribosomal protein L1 [K02863]
* rplJ (N4261_02965): large subunit ribosomal protein L10 [K02864]
* rplK (N4261_02955): large subunit ribosomal protein L11 [K02867]
* rplN (N4261_03070): large subunit ribosomal protein L14 [K02874]
* rplO (N4261_03115): large subunit ribosomal protein L15 [K02876]
* rplP (N4261_03050): large subunit ribosomal protein L16 [K02878]
* rplQ (N4261_03155): large subunit ribosomal protein L17 [K02879]
* rplR (N4261_03100): large subunit ribosomal protein L18 [K02881]
* rplB (N4261_03030): large subunit ribosomal protein L2 [K02886]
* rplT (N4261_19500): large subunit ribosomal protein L20 [K02887]
* rplU (N4261_22760): large subunit ribosomal protein L21 [K02888]
* rplV (N4261_03040): large subunit ribosomal protein L22 [K02890]
* rplW (N4261_03025): large subunit ribosomal protein L23 [K02892]
* rplX (N4261_03075): large subunit ribosomal protein L24 [K02895]
* rpmA (N4261_22755): large subunit ribosomal protein L27 [K02899]
* rpmB (N4261_11255): large subunit ribosomal protein L28 [K02902]
* rpmC (N4261_03055): large subunit ribosomal protein L29 [K02904]
* rplC (N4261_03015): large subunit ribosomal protein L3 [K02906]
* rpmD (N4261_03110): large subunit ribosomal protein L30 [K02907]
* rpmF (N4261_21925): large subunit ribosomal protein L32 [K02911]
* rpmG (N4261_11250): large subunit ribosomal protein L33 [K02913]
* rpmH (N4261_26025): large subunit ribosomal protein L34 [K02914]
* rpmI (N4261_19505): large subunit ribosomal protein L35 [K02916]
* rpmJ (N4261_03130): large subunit ribosomal protein L36 [K02919]
* rplD (N4261_03020): large subunit ribosomal protein L4 [K02926]
* rplE (N4261_03080): large subunit ribosomal protein L5 [K02931]
* rplL (N4261_02970): large subunit ribosomal protein L7/L12 [K02935]
* rplI (N4261_18670): large subunit ribosomal protein L9 [K02939]
* rpsK (N4261_03140): small subunit ribosomal protein S11 [K02948]
* rpsL (N4261_02990): small subunit ribosomal protein S12 [K02950]
* rpsM (N4261_03135): small subunit ribosomal protein S13 [K02952]
* rpsN (N4261_03085): small subunit ribosomal protein S14 [K02954]
* rpsO (N4261_14750): small subunit ribosomal protein S15 [K02956]
* rpsP (N4261_11415): small subunit ribosomal protein S16 [K02959]
* rpsQ (N4261_03060): small subunit ribosomal protein S17 [K02961]
* rpsR (N4261_18675): small subunit ribosomal protein S18 [K02963]
* rpsS (N4261_03035): small subunit ribosomal protein S19 [K02965]
* rpsB (N4261_18780): small subunit ribosomal protein S2 [K02967]
* rpsT (N4261_11355): small subunit ribosomal protein S20 [K02968]
* rpsU (N4261_14860): small subunit ribosomal protein S21 [K02970]
* rpsC (N4261_03045): small subunit ribosomal protein S3 [K02982]
* rpsD (N4261_03145): small subunit ribosomal protein S4 [K02986]
* rpsE (N4261_03105): small subunit ribosomal protein S5 [K02988]
* rpsF (N4261_18685): small subunit ribosomal protein S6 [K02990]
* rpsG (N4261_02995): small subunit ribosomal protein S7 [K02992]
* rpsH (N4261_03090): small subunit ribosomal protein S8 [K02994]
* rpsI (N4261_05055): small subunit ribosomal protein S9 [K02996]

The pathway described above: Ribosome - Roseateles amylovorans
KEGG pathway roi03010
Class: Genetic Information Processing > Translation
